ZCRB1: predicted functional interactions
Reactome functional interaction network. Organism: Homo sapiens.

- ZCRB1 has a predicted functional interaction (classifier score) with LARP7 (0.95), PLRG1 (0.88), RBM28 (0.93), SRSF3 (0.92).